A KEGG organism pathway
Organism: Thauera sinica (Prokaryotes > Bacteria > Betaproteobacteria > Thauera)
Projected from a reference pathway through KEGG orthologs, so not all of it need apply to this organism.

Reaction sequence 1:
1) D-Glucose 1-phosphate => dTDP-glucose. dTTP + D-Glucose 1-phosphate <=> Diphosphate + dTDP-glucose (R02328, EC 2.7.7.24). Catalysed by glucose-1-phosphate thymidylyltransferase: rfbA (CCZ27_14045).
2) dTDP-glucose => dTDP-4-oxo-6-deoxy-D-glucose. dTDP-glucose <=> dTDP-4-oxo-6-deoxy-D-glucose + H2O (R06513, EC 4.2.1.46). Catalysed by dTDP-glucose 4,6-dehydratase: rfbB (CCZ27_14040).
3) dTDP-4-oxo-6-deoxy-D-glucose <=> dTDP-4-dehydro-beta-L-rhamnose (R06514, EC 5.1.3.13). Catalysed by dTDP-4-dehydrorhamnose 3,5-epimerase: rfbC (CCZ27_14050).
4) dTDP-4-dehydro-beta-L-rhamnose => dTDP-L-rhamnose. dTDP-L-rhamnose + NADP+ <=> dTDP-4-dehydro-beta-L-rhamnose + NADPH + H+ (R02777, EC 1.1.1.133). Catalysed by dTDP-4-dehydrorhamnose reductase: CCZ27_08650.

Further reactions:
* D-Glucose 1-phosphate <=> D-Glucose 6-phosphate (R08639, EC 5.4.2.2). Catalysed by phosphoglucomutase: CCZ27_07365; phosphomannomutase / phosphoglucomutase: CCZ27_13585.
* 1D-myo-Inositol 3-phosphate => myo-Inositol. 1D-myo-Inositol 3-phosphate + H2O <=> myo-Inositol + Orthophosphate (R01187, EC 3.1.3.25). Catalysed by myo-inositol-1(or 4)-monophosphatase: CCZ27_08385, CCZ27_13820.
* D-Glucose => D-Glucose 6-phosphate. ATP + D-Glucose <=> ADP + D-Glucose 6-phosphate (R00299, EC 2.7.1.2). Catalysed by glucokinase: CCZ27_09225.

The pathway described above: Streptomycin biosynthesis - Thauera sinica
KEGG pathway thk00521
Class: Metabolism > Biosynthesis of other secondary metabolites

Streptomycin is an aminocyclitol-aminoglycoside antibiotic produced by Streptomyces griseus. Streptomycin consists of aminocyclitol (streptidine), 6-deoxyhexose (streptose), and N-methyl-L-glucosamine moieties, which are formed by independent biosynthetic pathways. All of the moieties are derived from D-glucose. The streptidine moiety is synthesized via myo-inositol, which is then oxidized at C-1 and transaminated to give scyllo-inosamine. After phosphorylation, the compound is transamidinated by arginine. The same procedure is repeated at the C-3 position. The streptose moiety is made from D-glucose via a dTDP-glucose pathway. The exact biosynthetic route for the N-methyl-L-glucosamine moiety is unknown, though the biosynthetic gene cluster have been proposed.

Modules complete in this genome:
* dTDP-L-Rha biosynthesis, Glc-1P => dTDP-L-Rha (M00793)
